Butanoate metabolism - Ehrlichia ruminantium Welgevonden (France)
KEGG pathway erw00650
Organism: Ehrlichia ruminantium Welgevonden (France) (Prokaryotes > Bacteria > Alphaproteobacteria > Ehrlichia)
Genes are placed on KEGG's reference pathway by orthology. The organism may not use every step.
Class: Metabolism > Carbohydrate metabolism

Reactions:
- Succinate <=> Fumarate. Quinone + Succinate <=> Hydroquinone + Fumarate (R02164, EC 1.3.5.1). Catalysed by succinate dehydrogenase flavoprotein subunit: sdhA (ERWE_CDS_07160); succinate dehydrogenase iron-sulfur subunit: sdhB (ERWE_CDS_07150); succinate dehydrogenase cytochrome b subunit: sdhC (ERWE_CDS_01890); succinate dehydrogenase membrane anchor subunit: sdhD (ERWE_CDS_01900).
- (S)-3-Hydroxybutanoyl-CoA <=> Acetoacetyl-CoA. (S)-3-Hydroxybutanoyl-CoA + NAD+ <=> Acetoacetyl-CoA + NADH + H+ (R01975, EC 1.1.1.35). Catalysed by 3-hydroxyacyl-CoA dehydrogenase: fadB (ERWE_CDS_04540).
